Streptomycin biosynthesis - Atlantibacter hermannii
KEGG pathway ahn00521
Organism: Atlantibacter hermannii (Prokaryotes > Bacteria > Enterobacteria > Atlantibacter)
Projected from a reference pathway through KEGG orthologs, so not all of it need apply to this organism.
Class: Metabolism > Biosynthesis of other secondary metabolites

Streptomycin is an aminocyclitol-aminoglycoside antibiotic produced by Streptomyces griseus. Streptomycin consists of aminocyclitol (streptidine), 6-deoxyhexose (streptose), and N-methyl-L-glucosamine moieties, which are formed by independent biosynthetic pathways. All of the moieties are derived from D-glucose. The streptidine moiety is synthesized via myo-inositol, which is then oxidized at C-1 and transaminated to give scyllo-inosamine. After phosphorylation, the compound is transamidinated by arginine. The same procedure is repeated at the C-3 position. The streptose moiety is made from D-glucose via a dTDP-glucose pathway. The exact biosynthetic route for the N-methyl-L-glucosamine moiety is unknown, though the biosynthetic gene cluster have been proposed.

## dTDP-L-Rha biosynthesis, Glc-1P => dTDP-L-Rha (module M00793, partly present)
1) D-Glucose 1-phosphate => dTDP-glucose. dTTP + D-Glucose 1-phosphate <=> Diphosphate + dTDP-glucose (R02328, EC 2.7.7.24). Catalysed by glucose-1-phosphate thymidylyltransferase: rffH (NCTC12129_04765).
2) dTDP-glucose => dTDP-4-oxo-6-deoxy-D-glucose. dTDP-glucose <=> dTDP-4-oxo-6-deoxy-D-glucose + H2O (R06513, EC 4.2.1.46). Catalysed by dTDP-glucose 4,6-dehydratase: rffG (NCTC12129_04766).
3) dTDP-4-oxo-6-deoxy-D-glucose => dTDP-4-dehydro-beta-L-rhamnose. Reaction R06514. No gene is listed for this step.
4) dTDP-4-dehydro-beta-L-rhamnose => dTDP-L-rhamnose. Reaction R02777. No gene is listed for this step.

## Further reactions
- D-Glucose 1-phosphate <=> D-Glucose 6-phosphate (R08639, EC 5.4.2.2). Catalysed by phosphoglucomutase: pgm (NCTC12129_03515).
- 1D-myo-Inositol 3-phosphate => myo-Inositol. 1D-myo-Inositol 3-phosphate + H2O <=> myo-Inositol + Orthophosphate (R01187, EC 3.1.3.25). Catalysed by myo-inositol-1(or 4)-monophosphatase: suhB (NCTC12129_01293).
- D-Glucose => D-Glucose 6-phosphate. ATP + D-Glucose <=> ADP + D-Glucose 6-phosphate (R00299, EC 2.7.1.2). Catalysed by glucokinase: glk (NCTC12129_01444).

## Compounds on the reference map, across all species
D-Glucose; D-Glucose 6-phosphate; D-Glucose 1-phosphate; myo-Inositol; Streptomycin; dTDP-4-dehydro-beta-L-rhamnose; 2,4,6/3,5-Pentahydroxycyclohexanone; dTDP-glucose; Streptidine 6-phosphate; Streptomycin 6-phosphate; 1-Amino-1-deoxy-scyllo-inositol; Dihydrostreptomycin 6-phosphate; 1-Amino-1-deoxy-scyllo-inositol 4-phosphate; 1-Guanidino-1-deoxy-scyllo-inositol 4-phosphate; 1D-1-Guanidino-3-amino-1,3-dideoxy-scyllo-inositol; dTDP-L-rhamnose; dTDP-L-dihydrostreptose; 1D-myo-Inositol 3-phosphate; 1-Guanidino-1-deoxy-scyllo-inositol; 1D-1-Guanidino-1-deoxy-3-dehydro-scyllo-inositol; O-(1->4)-alpha-L-Dihydrostreptosyl-streptidine 6-phosphate; NDP-N-methyl-L-glucosamine; N1-Amidinostreptamine 6-phosphate; dTDP-4-oxo-6-deoxy-D-glucose

## Related pathways
- Polyketide sugar unit biosynthesis
